A KEGG organism pathway
Organism: Candidatus Wolfebacteria bacterium GW2011_GWB1_47_1 (Prokaryotes > Bacteria > Bacteria incertae sedis > Bacteria candidate phyla)
Genes are placed on KEGG's reference pathway by orthology. The organism may not use every step.
Only part of this genome's gene assignments is listed here.

[Reactions]
  alpha-D-Galactose 1-phosphate + UDP-glucose <=> UDP-alpha-D-galactose + D-Glucose 1-phosphate. UDP-glucose + alpha-D-Galactose 1-phosphate <=> D-Glucose 1-phosphate + UDP-alpha-D-galactose (R00955, EC 2.7.7.12). Catalysed by UDPglucose--hexose-1-phosphate uridylyltransferase: UX70_C0001G0896.

The pathway described above: Galactose metabolism - Candidatus Wolfebacteria bacterium GW2011_GWB1_47_1
KEGG pathway pwo00052
Class: Metabolism > Carbohydrate metabolism
